Peptidoglycan biosynthesis in unclassified Clostridiales 5 (metagenomic species pangenome msp_1098)
Subsystem of Gut microbiome atlas model msp_1098, a genome-scale metabolic model of unclassified Clostridiales 5 (metagenomic species pangenome msp_1098). It holds 10 reactions.
The model file names no subsystems; reactions are grouped by the subsystem or pathway that their identifiers have in BiGG, VMH, KEGG or MetaCyc, so a group may be only a fragment of its pathway.

1. UDP-N-acetylmuramoyl-L-alanyl-D-glutamyl-L-lysine:alanyl-D-alanine, EC 6.3.2.10
   ATP + Ala-Ala + UDP-N-acetylmuramoyl-L-alanyl-D-glutamyl-L-lysine -> ADP + Phosphate + H+ + UDP-N-acetylmuramoyl-L-alanyl-D-glutamyl-L-lysyl-D-alanyl-D-alanine  (cytosol)

2. UDP-N-acetylmuramoyl-L-alanyl-D-glutamyl-L-lysine:alanyl-D-alanine, EC 6.3.2.10
   ATP + Ala-Ala + UDP-N-acetylmuramoyl-L-alanyl-gamma-D-glutamyl-L-lysine -> ADP + Phosphate + H+ + UDPMurAc(oyl-L-Ala-D-gamma-Glu-L-Lys-D-Ala-D-Ala)  (cytosol)

3. UDPMurAc(oyl-L-Ala-D-gamma-Glu-L-Lys-D-Ala-D-Ala):undecaprenyl-, EC 2.7.8.13
   Undecaprenylphosphate + UDPMurAc(oyl-L-Ala-D-gamma-Glu-L-Lys-D-Ala-D-Ala) <-> UMP + MurAc(oyl-L-Ala-D-gamma-Glu-L-Lys-D-Ala-D-Ala)-diphospho- undecaprenol  (cytosol)

4. UDPMurAc(oyl-L-Ala-D-gamma-Glu-L-Lys-D-Ala-D-Ala):undecaprenyl-, EC 2.7.8.13
   Undecaprenylphosphate + UDP-N-acetylmuramoyl-L-alanyl-D-glutamyl-6-carboxy-L-lysyl-D-alanyl- D-alanine <-> UMP + Undecaprenyl-diphospho-N-acetylmuramoyl-L-alanyl-D-glutamyl-meso-2-6-diaminopimeloyl-D-alanyl-D-alanine  (cytosol)

5. UDP-N-acetylglucosamine-N-acetylmuramyl-(pentapeptide)pyrophosphoryl-undecaprenol N-acetylglucosamine transferase, EC 2.4.1.227
   UDP-N-acetylglucosamine + Undecaprenyl-diphospho-N-acetylmuramoyl-L-alanyl-D-glutamyl-meso-2-6-diaminopimeloyl-D-alanyl-D-alanine <-> UDP + Undecaprenyl-diphospho-N-acetylmuramoyl--N-acetylglucosamine-L-ala-D-glu-meso-2-6-diaminopimeloyl-D-ala-D-ala  (cytosol)

6. UDP-N-acetylglucosamine-N-acetylmuramyl-(pentapeptide)pyrophosphoryl-undecaprenol N-acetylglucosamine transferase, EC 2.4.1.227
   UDP-N-acetylglucosamine + MurAc(oyl-L-Ala-D-gamma-Glu-L-Lys-D-Ala-D-Ala)-diphospho- undecaprenol <-> UDP + Undecaprenyl-diphospho-N-acetylmuramoyl-(N-acetylglucosamine)-L-alanyl-gamma-D-glutamyl-L-lysyl-D-alanyl-D-alanine  (cytosol)

7. Undecaprenyl-diphospho-N-acetylmuramoyl-(N-acetylglucosamine)-, EC 6.3.1.2
   ATP + NH3 + Undecaprenyl-diphospho-N-acetylmuramoyl-(N-acetylglucosamine)-L-alanyl-gamma-D-glutamyl-L-lysyl-D-alanyl-D-alanine -> ADP + Phosphate + H+ + Undecaprenyl-diphospho-N-acetylmuramoyl-(N-acetylglucosamine)-L-alanyl-D-isoglutaminyl-L-lysyl-D-alanyl-D-alanine  (cytosol)

8. glycyl-tRNA:undecaprenyl-diphospho-N-acetylmuramoyl-(N-acetylglucosamine)-L-alanyl-D-isoglutaminyl-L-lysyl-D-alanyl-D-alanine N6-glycyltransferase, EC 2.3.2.-
   Undecaprenyl-diphospho-N-acetylmuramoyl-(N-acetylglucosamine)-L-alanyl-D-isoglutaminyl-L-lysyl-D-alanyl-D-alanine + Glycyl-tRNA(Gly) <-> tRNA(Gly) + Und-PP-MurNAc-(GlcNAc)-L-Ala-D-isoglutaminyl-L-Lys-(Gly)-D-Ala-D-Ala  (cytosol)

9. L-alanyl-tRNA:undecaprenyl-diphospho-N-acetylmuramoyl-(N-acetylglucosamine)-L-alanyl-gamma-D-glutamyl-L-lysyl-D-alanyl-D-alanine N6-alanyltransferase, EC 2.3.2.10
   Undecaprenyl-diphospho-N-acetylmuramoyl-(N-acetylglucosamine)-L-alanyl-gamma-D-glutamyl-L-lysyl-D-alanyl-D-alanine + L-Alanyl-tRNA <-> tRNA(Ala) + Undecaprenyl-diphospho-N-acetylmuramoyl-(N-acetylglucosamine)-L-alanyl-gamma-D-glutamyl-L-lysyl-(L-alanyl)-D-alanyl-D-alanine  (cytosol)

10. Undecaprenyl-diphosphate phosphohydrolase, EC 3.6.1.27
   H2O + Bactoprenyl diphosphate -> Phosphate + H+ + Undecaprenylphosphate  (cytosol)